AMP biosynthesis via salvage pathway in Xylona heveae TC161

Class: Purine metabolism. Proteins placed by automatic annotation (unreviewed entries).

Sub-pathway: AMP from adenine
Step 1 of 1: adenine phosphoribosyltransferase (EC 2.4.2.7). Genes: L228DRAFT_245422 (A0A165I719)
  AMP + diphosphate = 5-phospho-alpha-D-ribose 1-diphosphate + adenine [RHEA:16609]

Not placed at a step:
Other members. Genes: L228DRAFT_246855 (A0A165GSD5)
